Organism: Desulforamulus ferrireducens. Proteins placed by automatic annotation (unreviewed entries).

Sub-pathway: NH(3) and pyruvate from L-alanine
Step 1 of 1: alanine dehydrogenase (EC 1.4.1.1). Genes: B0537_14215 (A0A1S6IZD0)
  L-alanine + NAD(+) + H2O = pyruvate + NH4(+) + NADH + H(+) [RHEA:18405]

Pathway: L-alanine degradation via dehydrogenase pathway (amino-acid degradation) in Desulforamulus ferrireducens.
